EMBL GEMs Agromyces subbeticus DSM 16689: Cofactor and Prosthetic Group Biosynthesis
Organism: Agromyces subbeticus DSM 16689
103 reactions and 90 genes.
The model file names no subsystems; reactions are grouped by the subsystem or pathway that their identifiers have in BiGG, VMH, KEGG or MetaCyc, so a group may be only a fragment of its pathway.

1. 5'-deoxyadenosine nuclosidase (5DOAN)
   5'-Deoxyadenosine + H2O => 5'-deoxyribose + Adenine  (cytosol)

2. 4-aminobenzoate synthase (ADCL), EC 4.1.3.38
   4-amino-4-deoxychorismate => 4-Aminobenzoate + H+ + Pyruvate  (cytosol)
   Genes: WP_022894103.1 or WP_084511979.1

3. Dihydropteroate synthase (DHPS2), EC 2.5.1.15
   4-Aminobenzoate + 6-hydroxymethyl-dihydropterin pyrophosphate => Dihydropteroate + Diphosphate  (cytosol)
   Genes: WP_022894321.1

4. Dihydrofolate synthase (DHFS), EC 6.3.2.17
   ATP + Dihydropteroate + L-Glutamate => ADP + 7,8-Dihydrofolate + H+ + Phosphate  (cytosol)
   Genes: WP_022892052.1

5. Dihydrofolate reductase (DHFR), EC 1.5.1.3
   7,8-Dihydrofolate + H+ + NADPH <=> NADP+ + 5,6,7,8-Tetrahydrofolate  (cytosol)
   Genes: WP_022893445.1

6. 1-deoxy-D-xylulose 5-phosphate synthase (DXPS), EC 2.2.1.7
   Glyceraldehyde 3-phosphate + H+ + Pyruvate => CO2 + 1-deoxy-D-xylulose 5-phosphate  (cytosol)
   Genes: WP_022891936.1

7. 1-deoxy-D-xylulose reductoisomerase (DXPRIi), EC 1.1.1.267
   1-deoxy-D-xylulose 5-phosphate + H+ + NADPH => 2-C-methyl-D-erythritol 4-phosphate + NADP+  (cytosol)
   Genes: WP_022893106.1

8. 2-C-methyl-D-erythritol 4-phosphate cytidylyltransferase (MEPCT), EC 2.7.7.60
   2-C-methyl-D-erythritol 4-phosphate + CTP + H+ => 4-(cytidine 5'-diphospho)-2-C-methyl-D-erythritol + Diphosphate  (cytosol)

9. 4-(cytidine 5'-diphospho)-2-C-methyl-D-erythritol kinase (CDPMEK), EC 2.7.1.148
   4-(cytidine 5'-diphospho)-2-C-methyl-D-erythritol + ATP => 2-phospho-4-(cytidine 5'-diphospho)-2-C-methyl-D-erythritol + ADP + H+  (cytosol)
   Genes: WP_022894852.1

10. 2-C-methyl-D-erythritol 2,4-cyclodiphosphate synthase (MECDPS), EC 4.6.1.12
   2-phospho-4-(cytidine 5'-diphospho)-2-C-methyl-D-erythritol => 2-C-methyl-D-erythritol 2,4-cyclodiphosphate + CMP  (cytosol)
   Genes: WP_022894338.1

11. 2C-methyl-D-erythritol 2,4 cyclodiphosphate dehydratase (MECDPDH2)
   2-C-methyl-D-erythritol 2,4-cyclodiphosphate + NADH => 1-hydroxy-2-methyl-2-(E)-butenyl 4-diphosphate + H2O + NAD+  (cytosol)
   Genes: WP_026482186.1

12. 1-hydroxy-2-methyl-2-(E)-butenyl 4-diphosphate reductase (dmpp) (DMPPS), EC 1.17.1.2
   H+ + 1-hydroxy-2-methyl-2-(E)-butenyl 4-diphosphate + NADH => Dimethylallyl diphosphate + H2O + NAD+  (cytosol)
   Genes: WP_022892014.1 or WP_026482423.1

13. Dimethylallyltranstransferase (DMATT), EC 2.5.1.1
   Dimethylallyl diphosphate + Isopentenyl diphosphate => Geranyl diphosphate + Diphosphate  (cytosol)
   Genes: WP_022891206.1 or WP_022892190.1 or WP_022893354.1

14. Geranyltranstransferase (GRTT), EC 2.5.1.10
   Geranyl diphosphate + Isopentenyl diphosphate => Farnesyl diphosphate + Diphosphate  (cytosol)
   Genes: WP_022891206.1 or WP_022893354.1 or WP_022894219.1

15. Octaprenyl pyrophosphate synthase (OCTDPS), EC 2.5.1.90
   Farnesyl diphosphate + 5 Isopentenyl diphosphate => All-trans-Octaprenyl diphosphate + 5 Diphosphate  (cytosol)
   Genes: WP_022891206.1

16. 1,4-dihydroxy-2-naphthoate octaprenyltransferase (DHNAOT)
   1,4-Dihydroxy-2-naphthoate + All-trans-Octaprenyl diphosphate => 2-Demethylmenaquinone 8 + CO2 + H+ + Diphosphate  (cytosol)
   Genes: WP_022891199.1

17. Isopentenyl-diphosphate D-isomerase (IPDDI), EC 5.3.3.2
   Isopentenyl diphosphate <=> Dimethylallyl diphosphate  (cytosol)
   Genes: WP_022891069.1 or WP_022892189.1

18. 1-hydroxy-2-methyl-2-(E)-butenyl 4-diphosphate reductase (ipdp) (IPDPS), EC 1.17.1.2
   H+ + 1-hydroxy-2-methyl-2-(E)-butenyl 4-diphosphate + NADH => H2O + Isopentenyl diphosphate + NAD+  (cytosol)
   Genes: WP_022892014.1 or WP_026482423.1

19. S-adenosylmethione:2-demthylmenaquinole methyltransferase (menaquinone 8) (AMMQLT8), EC 2.1.1.163
   2-Demethylmenaquinol 8 + S-Adenosyl-L-methionine => S-Adenosyl-L-homocysteine + H+ + Menaquinol 8  (cytosol)
   Genes: WP_022892950.1

20. Aspartate 1-decarboxylase (ASP1DC), EC 4.1.1.15
   L-Aspartate + H+ => Beta-Alanine + CO2  (cytosol)
   Genes: WP_022892334.1 or WP_022892883.1

21. Pantothenate synthase (PANTS), EC 6.3.2.1
   Beta-Alanine + ATP + (R)-Pantoate => AMP + H+ + (R)-Pantothenate + Diphosphate  (cytosol)
   Genes: WP_026482301.1

22. Pantothenate kinase (PNTK), EC 2.7.1.33
   ATP + (R)-Pantothenate => D-4'-Phosphopantothenate + ADP + H+  (cytosol)
   Genes: WP_022893843.1

23. Phosphopantothenate-cysteine ligase (PPNCL2), EC 6.3.2.5
   D-4'-Phosphopantothenate + CTP + L-Cysteine => N-((R)-4-Phosphopantothenoyl)-L-cysteine + CMP + H+ + Diphosphate  (cytosol)
   Genes: WP_022891988.1

24. Phosphopantothenoylcysteine decarboxylase (PPCDC), EC 4.1.1.36
   N-((R)-4-Phosphopantothenoyl)-L-cysteine + H+ => CO2 + Pantetheine 4'-phosphate  (cytosol)
   Genes: WP_022891988.1

25. Pantetheine-phosphate adenylyltransferase (PTPATi), EC 2.7.7.3
   ATP + H+ + Pantetheine 4'-phosphate => Dephospho-CoA + Diphosphate  (cytosol)
   Genes: WP_022891797.1

26. Dephospho-CoA kinase (DPCOAK), EC 2.7.1.24
   ATP + Dephospho-CoA => ADP + CoA + H+  (cytosol)
   Genes: WP_022892015.1

27. L-aspartate oxidase (ASPO3)
   L-Aspartate + Ubiquinone-8 => H+ + Iminoaspartate + Ubiquinol-8  (cytosol)
   Genes: WP_022894261.1

28. Quinolinate synthase (QULNS), EC 2.5.1.72
   Dihydroxyacetone phosphate + Iminoaspartate => 2 H2O + Phosphate + Quinolinate  (cytosol)
   Genes: WP_022894262.1

29. Nicotinate-nucleotide diphosphorylase (carboxylating) (NNDPR), EC 2.4.2.19
   2 H+ + 5-Phospho-alpha-D-ribose 1-diphosphate + Quinolinate => CO2 + Nicotinate D-ribonucleotide + Diphosphate  (cytosol)
   Genes: WP_022894260.1

30. L-aspartate oxidase (ASPO4)
   L-Aspartate + Menaquinone 8 => H+ + Iminoaspartate + Menaquinol 8  (cytosol)
   Genes: WP_022894261.1

31. L-aspartate oxidase (ASPO5), EC 1.5.99
   L-Aspartate + Fumarate => H+ + Iminoaspartate + Succinate  (cytosol)
   Genes: WP_022894261.1

32. L-aspartate oxidase (ASPO6), EC 1.4.3.16
   L-Aspartate + O2 => H+ + Hydrogen peroxide + Iminoaspartate  (cytosol)
   Genes: WP_022894261.1

33. 3,4-Dihydroxy-2-butanone-4-phosphate synthase (DB4PS), EC 4.1.99.12
   D-Ribulose 5-phosphate => 3,4-dihydroxy-2-butanone 4-phosphate + Formate + H+  (cytosol)

34. Riboflavin synthase (RBFSa), EC 2.5.1.78
   4-(1-D-Ribitylamino)-5-aminouracil + 3,4-dihydroxy-2-butanone 4-phosphate => 6,7-Dimethyl-8-(1-D-ribityl)lumazine + 2 H2O + Phosphate  (cytosol)
   Genes: WP_022894821.1 and WP_022894823.1

35. Riboflavin synthase (RBFSb), EC 2.5.1.9
   2 6,7-Dimethyl-8-(1-D-ribityl)lumazine => 4-(1-D-Ribitylamino)-5-aminouracil + Riboflavin  (cytosol)
   Genes: WP_022894821.1 and WP_022894823.1

36. Riboflavin kinase (RBFK), EC 2.7.1.26
   ATP + Riboflavin => ADP + FMN + H+  (cytosol)
   Genes: WP_022893557.1 or WP_084511960.1

37. FMN adenylyltransferase (FMNAT), EC 2.7.7.2
   ATP + FMN + H+ => FAD + Diphosphate  (cytosol)
   Genes: WP_022893557.1

38. FMN reductase (FMNRx), EC 1.5.1.42
   FMN + H+ + NADH => Reduced FMN + NAD+  (cytosol)
   Genes: WP_022891384.1 or WP_022893485.1 or WP_026482158.1

39. FMN reductase (FMNRx2), EC 1.5.1.39
   FMN + H+ + NADPH => Reduced FMN + NADP+  (cytosol)
   Genes: WP_022891384.1 or WP_022893485.1

40. Erythrose 4-phosphate dehydrogenase (E4PD), EC 1.2.1.72
   D-Erythrose 4-phosphate + H2O + NAD+ <=> 4-Phospho-D-erythronate + 2 H+ + NADH  (cytosol)
   Genes: WP_022893749.1

41. Erythronate 4-phosphate (4per) dehydrogenase (PERD), EC 1.1.1.290
   4-Phospho-D-erythronate + NAD+ <=> H+ + NADH + 2-Oxo-3-hydroxy-4-phosphobutanoate  (cytosol)

42. O-Phospho-4-hydroxy-L-threonine:2-oxoglutarate aminotransferase (OHPBAT), EC 2.6.1.52
   L-Glutamate + 2-Oxo-3-hydroxy-4-phosphobutanoate <=> 2-Oxoglutarate + O-Phospho-4-hydroxy-L-threonine  (cytosol)
   Genes: WP_022894313.1

43. 2-oxoglutarate decarboxylase (OXGDC2), EC 4.1.1.71
   2-Oxoglutarate + H+ + Thiamine diphosphate => CO2 + Succinate semialdehyde-thiamin diphosphate anion  (cytosol)
   Genes: WP_022891202.1

44. 2-succinyl-6-hydroxy-2,4-cyclohexadiene 1-carboxylate synthase (SHCHCS2)
   Isochorismate + Succinate semialdehyde-thiamin diphosphate anion => 2-Succinyl-6-hydroxy-2,4-cyclohexadiene-1-carboxylate + Pyruvate + Thiamine diphosphate  (cytosol)
   Genes: WP_022891202.1

45. O-succinylbenzoate-CoA synthase (SUCBZS), EC 4.2.1.113
   2-Succinyl-6-hydroxy-2,4-cyclohexadiene-1-carboxylate => H2O + O-Succinylbenzoate  (cytosol)
   Genes: WP_022891195.1 or WP_022893059.1

46. O-succinylbenzoate-CoA ligase (SUCBZL), EC 6.2.1.26
   ATP + CoA + O-Succinylbenzoate => AMP + Diphosphate + O-Succinylbenzoyl-CoA  (cytosol)
   Genes: WP_040423576.1

47. Naphthoate synthase (NPHS), EC 4.1.3.36
   O-Succinylbenzoyl-CoA => CoA + 1,4-Dihydroxy-2-naphthoate  (cytosol)
   Genes: WP_022891197.1

48. Acidphosphatase (THMDP), EC 3.1.3.2
   2 H2O + Thiamine diphosphate => H+ + 2 Phosphate + Thiamin  (cytosol)

49. 4-Hydroxy-L-threonine synthase (4HTHRS), EC 4.2.3.1
   H2O + O-Phospho-4-hydroxy-L-threonine => 4-Hydroxy-L-threonine + Phosphate  (cytosol)
   Genes: WP_026482205.1

50. FAD reductase (FADRx), EC 1.5.1.45
   FAD + H+ + NADH => FADH2 + NAD+  (cytosol)
   Genes: WP_022894660.1 or WP_022894718.1

51. GDP diphosphokinase (GDPDPK), EC 2.7.6.5
   ATP + GDP => AMP + H+ + Guanosine 3',5'-bis(diphosphate)  (cytosol)

52. Guanosine-3',5'-bis(diphosphate) 3'-diphosphatase (PPGPPDP), EC 3.1.7.2
   H2O + Guanosine 3',5'-bis(diphosphate) => GDP + Diphosphate  (cytosol)
   Genes: WP_022894192.1

53. Glutathione oxidoreductase (GTHOr), EC 1.8.1.7
   Oxidized glutathione + H+ + NADPH <=> 2 Reduced glutathione + NADP+  (cytosol)

54. Formaldehyde glutathione ligase (spontaneous) (FALGTHLs), EC 4.4.1.22
   Formaldehyde + Reduced glutathione <=> Hydroxymethylglutathione  (cytosol)
   Genes: none (spontaneous)

55. Formaldehyde dehydrogenase (FALDH2), EC 1.1.1, 1.1.1.284
   Hydroxymethylglutathione + NAD+ <=> S-Formylglutathione + H+ + NADH  (cytosol)
   Genes: WP_022894632.1

56. S-Formylglutathione hydralase (SFGTHi), EC 3.1.2.12
   S-Formylglutathione + H2O => Formate + Reduced glutathione + H+  (cytosol)

57. Glutathione hydralase (periplasmic) (GTHRDHpp), EC 3.4.19, 3.4.19.13
   Reduced glutathione + H2O => Cys-Gly + L-Glutamate  (periplasm)
   Genes: WP_022892850.1

58. GTP cyclohydrolase I (GTPCI), EC 3.5.4.16
   GTP + H2O => 2-Amino-4-hydroxy-6-(erythro-1,2,3-trihydroxypropyl)dihydropteridine triphosphate + Formate + H+  (cytosol)
   Genes: WP_022893703.1

59. Dihydroneopterin triphosphate pyrophosphatase (DNTPPA), EC 3.6.1.67
   2-Amino-4-hydroxy-6-(erythro-1,2,3-trihydroxypropyl)dihydropteridine triphosphate + H2O => Dihydroneopterin monophosphate + H+ + Diphosphate  (cytosol)
   Genes: WP_022892220.1 or WP_022893543.1 or WP_022893752.1 or WP_022894691.1

60. Dihydroneopterin monophosphate dephosphorylase (DNMPPA), EC 3.6.1.-
   Dihydroneopterin monophosphate + H2O => Dihydroneopterin + Phosphate  (cytosol)
   Genes: WP_022893543.1 or WP_022893752.1

61. Dihydroneopterin aldolase reversible (DHNPA2r), EC 4.1.2.25
   Dihydroneopterin <=> 6-hydroxymethyl dihydropterin + Glycolaldehyde  (cytosol)
   Genes: WP_084512428.1

62. 6-hydroxymethyl-dihydropterin pyrophosphokinase (HPPK2), EC 2.7.6.3
   6-hydroxymethyl dihydropterin + ATP => 6-hydroxymethyl-dihydropterin pyrophosphate + AMP + H+  (cytosol)
   Genes: WP_022893700.1

63. GTP cyclohydrolase II (25drapp) (GTPCII2), EC 3.5.4.25
   GTP + 3 H2O => 2,5-Diamino-6-(ribosylamino)-4-(3H)-pyrimidinone 5'-phosphate + Formate + 2 H+ + Diphosphate  (cytosol)

64. Diaminohydroxyphosphoribosylaminopryrimidine deaminase (25drapp) (DHPPDA2), EC 3.5.4.26
   2,5-Diamino-6-(ribosylamino)-4-(3H)-pyrimidinone 5'-phosphate + H+ + H2O => 5-Amino-6-(5'-phosphoribosylamino)uracil + Ammonium  (cytosol)
   Genes: WP_022894820.1

65. 5-amino-6-(5-phosphoribosylamino)uracil reductase (APRAUR), EC 1.1.1.193
   5-Amino-6-(5'-phosphoribosylamino)uracil + H+ + NADPH => 5-Amino-6-(5'-phosphoribitylamino)uracil + NADP+  (cytosol)
   Genes: WP_022894320.1

66. Pyrimidine phosphatase (PMDPHT), EC 3.1.3.-
   5-Amino-6-(5'-phosphoribitylamino)uracil + H2O => 4-(1-D-Ribitylamino)-5-aminouracil + Phosphate  (cytosol)

67. GTP diphosphokinase (GTPDPK), EC 2.7.6.5
   ATP + GTP => AMP + Guanosine 3'-diphosphate 5'-triphosphate + H+  (cytosol)
   Genes: WP_022891961.1 or WP_022893382.1 or WP_026482496.1

68. Guanosine 3'-diphosphate 5'-triphosphate 3'-diphosphatase (GDPTPDP), EC 3.1.7.2
   Guanosine 3'-diphosphate 5'-triphosphate + H2O => GTP + Diphosphate  (cytosol)
   Genes: WP_022894192.1

69. Hydroxyethylthiazole kinase (HETZK), EC 2.7.1.50
   4-Methyl-5-(2-hydroxyethyl)-thiazole + ATP => 4-Methyl-5-(2-phosphoethyl)-thiazole + ADP + H+  (cytosol)
   Genes: WP_022894660.1

70. Thiamine-phosphate diphosphorylase (TMPPP), EC 2.5.1.3
   2-Methyl-4-amino-5-hydroxymethylpyrimidine diphosphate + 4-Methyl-5-(2-phosphoethyl)-thiazole + H+ => Diphosphate + Thiamin monophosphate  (cytosol)
   Genes: WP_022894659.1

71. Thiamine-phosphate kinase (TMPK), EC 2.7.4.16
   ATP + Thiamin monophosphate => ADP + Thiamine diphosphate  (cytosol)
   Genes: WP_022891793.1

72. Hydroxymethylpyrimidine kinase (ATP) (HMPK1), EC 2.7.1.49
   4-Amino-5-hydroxymethyl-2-methylpyrimidine + ATP => 4-Amino-2-methyl-5-phosphomethylpyrimidine + ADP + H+  (cytosol)
   Genes: WP_022891950.1 or WP_022894659.1

73. Phosphomethylpyrimidine kinase (PMPK), EC 2.7.4.7
   4-Amino-2-methyl-5-phosphomethylpyrimidine + ATP => 2-Methyl-4-amino-5-hydroxymethylpyrimidine diphosphate + ADP  (cytosol)
   Genes: WP_022894659.1

74. 2-Methyl-4-amino-5-hydroxymethylpyrimidine diphosphatase (2MAHMP)
   2-Methyl-4-amino-5-hydroxymethylpyrimidine diphosphate + H2O => 4-Amino-2-methyl-5-phosphomethylpyrimidine + H+ + Phosphate  (cytosol)
   Genes: WP_084511748.1

75. Isochorismate synthase (ICHORS), EC 5.4.4.2
   Chorismate <=> Isochorismate  (cytosol)
   Genes: WP_084511879.1

76. ISC Cysteine desulfuration (ICYSDS)
   L-Cysteine + IscS sulfur acceptor protein => L-Alanine + IscS with bound sulfur  (cytosol)
   Genes: WP_022894259.1

77. 3-methyl-2-oxobutanoate hydroxymethyltransferase (MOHMT), EC 2.1.2.11
   3-Methyl-2-oxobutanoate + H2O + 5,10-Methylenetetrahydrofolate => 2-Dehydropantoate + 5,6,7,8-Tetrahydrofolate  (cytosol)
   Genes: WP_022894453.1

78. 2-dehydropantoate 2-reductase (DPR), EC 1.1.1.169
   2-Dehydropantoate + H+ + NADPH => NADP+ + (R)-Pantoate  (cytosol)
   Genes: WP_022891745.1 or WP_051159307.1

79. NAD diphosphatase (NADDP), EC 3.6.1.9
   H2O + NAD+ => AMP + 2 H+ + NMN  (cytosol)
   Genes: WP_040425023.1 or WP_084511975.1

80. NAD kinase (NADK), EC 2.7.1.23
   ATP + NAD+ => ADP + H+ + NADP+  (cytosol)
   Genes: WP_051159365.1

81. NAD synthase (nh3) (NADS1), EC 6.3.1.5
   ATP + Deamino-NAD+ + Ammonium => AMP + H+ + NAD+ + Diphosphate  (cytosol)
   Genes: WP_022891887.1

82. Nicotinamidase (NNAM), EC 3.5.1.19
   H2O + Nicotinamide => Nicotinate + Ammonium  (cytosol)
   Genes: WP_022894707.1 or WP_026482376.1

83. Ribosylnicotinamide kinase (RNMK), EC 2.7.1.22
   ATP + N Ribosylnicotinamide C11H15N2O5 => ADP + H+ + NMN  (cytosol)
   Genes: WP_084511814.1

84. Coproporphyrinogen oxidase (O2 required) (CPPPGO), EC 1.3.3.3
   Coproporphyrinogen III + 2 H+ + O2 => 2 CO2 + 2 H2O + Protoporphyrinogen IX  (cytosol)
   Genes: WP_022893305.1

85. Protoporphyrinogen oxidase (aerobic) (PPPGO), EC 1.3.3.4
   1.5 O2 + Protoporphyrinogen IX => 3 H2O + Protoporphyrin  (cytosol)
   Genes: WP_022892202.1 or WP_026482202.1

86. Ferrochelatase (FCLT), EC 4.99.1.1
   Fe2+ + Protoporphyrin => 2 H+ + Protoheme  (cytosol)
   Genes: WP_022892185.1

87. Glutamate-1-semialdehyde aminotransferase (G1SAT), EC 5.4.3.8
   L-Glutamate 1-semialdehyde <=> 5-Amino-4-oxopentanoate  (cytosol)
   Genes: WP_022892181.1

88. Porphobilinogen synthase (PPBNGS), EC 4.2.1.24
   2 5-Amino-4-oxopentanoate => H+ + 2 H2O + Porphobilinogen  (cytosol)
   Genes: WP_022892182.1

89. Hydroxymethylbilane synthase (HMBS), EC 4.3.1.8
   H2O + 4 Porphobilinogen => Hydroxymethylbilane + 4 Ammonium  (cytosol)
   Genes: WP_084512080.1

90. Uroporphyrinogen-III synthase (UPP3S), EC 4.2.1.75
   Hydroxymethylbilane => H2O + Uroporphyrinogen III  (cytosol)
   Genes: WP_022891835.1 or WP_040424035.1

91. Uroporphyrinogen methyltransferase (UPP3MT), EC 2.1.1.107
   2 S-Adenosyl-L-methionine + Uroporphyrinogen III => 2 S-Adenosyl-L-homocysteine + Dihydrosirohydrochlorin + H+  (cytosol)
   Genes: WP_022891835.1

92. Sirohydrochlorin dehydrogenase (NAD) (SHCHD2), EC 1.3.1.76
   Dihydrosirohydrochlorin + NAD+ => H+ + NADH + Sirohydrochlorin  (cytosol)
   Genes: WP_022891835.1

93. Sirohydrochlorin ferrochelatase (SHCHF), EC 4.99.1.4
   Fe2+ + Sirohydrochlorin => 3 H+ + Siroheme  (cytosol)
   Genes: WP_022891835.1

94. SHCHD3
   Dihydrosirohydrochlorin + NAD+ => H+ + NADH + Sirohydrochlorin 2  (cytosol)
   Genes: WP_022891835.1

95. Uroporphyrinogen decarboxylase (uroporphyrinogen III) (UPPDC1), EC 4.1.1.37
   4 H+ + Uroporphyrinogen III => 4 CO2 + Coproporphyrinogen III  (cytosol)
   Genes: WP_084512011.1

96. Glutamyl-tRNA reductase (GLUTRR), EC 1.2.1.70
   L-Glutamyl-tRNA(Glu) + H+ + NADPH => L-Glutamate 1-semialdehyde + NADP+ + TRNA (Glu)  (cytosol)
   Genes: WP_022892205.1

97. Glutamyl-tRNA synthetase (GLUTRS), EC 6.1.1.24
   ATP + L-Glutamate + TRNA (Glu) => AMP + L-Glutamyl-tRNA(Glu) + Diphosphate  (cytosol)

98. Hypothetical enyme (HYPOE), EC 3.1.3.74
   H2O + Pyridoxamine 5'-phosphate => Phosphate + Pyridoxamine  (cytosol)
   Genes: WP_022892797.1

99. Pyridoxamine kinase (PYDAMK), EC 2.7.1.35
   ATP + Pyridoxamine => ADP + H+ + Pyridoxamine 5'-phosphate  (cytosol)
   Genes: WP_022891950.1

100. Pyridoxine 5-phosphate phosphatase (PDXPP), EC 3.1.3.74
   H2O + Pyridoxine 5'-phosphate => Phosphate + Pyridoxine  (cytosol)
   Genes: WP_022891950.1 or WP_022892797.1

101. Pyridoxine kinase (PYDXNK), EC 2.7.1.35
   ATP + Pyridoxine => ADP + H+ + Pyridoxine 5'-phosphate  (cytosol)
   Genes: WP_022891950.1

102. Pyridoxal kinase (PYDXK), EC 2.7.1.35
   ATP + Pyridoxal => ADP + H+ + Pyridoxal 5'-phosphate  (cytosol)
   Genes: WP_022891950.1

103. Pyridoxal 5-phosphate phosphatase (PYDXPP), EC 3.1.3.74
   H2O + Pyridoxal 5'-phosphate => Phosphate + Pyridoxal  (cytosol)
   Genes: WP_022891950.1 or WP_022892797.1 or WP_084511748.1

Genes: WP_084511748.1, WP_026482205.1, WP_022894103.1, WP_084511979.1, WP_022892950.1, WP_022894320.1, WP_022892334.1, WP_022892883.1, WP_022894261.1, WP_022894852.1, WP_022893305.1, WP_022893445.1, WP_022892052.1, WP_022891199.1, WP_084512428.1, WP_022894820.1, WP_022894321.1, WP_022891206.1, WP_022892190.1, WP_022893354.1, WP_022892014.1, WP_026482423.1, WP_022893543.1, WP_022893752.1, WP_022892220.1, WP_022894691.1, WP_022892015.1, WP_022891745.1, WP_051159307.1, WP_022893106.1, WP_022891936.1, WP_022893749.1, WP_022894660.1, WP_022894718.1, WP_022894632.1, WP_022892185.1, WP_022893557.1, WP_022891384.1, WP_022893485.1, WP_026482158.1, WP_022892181.1, WP_022894192.1, WP_022892205.1, WP_022894219.1, WP_022892850.1, WP_022893703.1, WP_022891961.1, WP_022893382.1, WP_026482496.1, WP_084512080.1, WP_022891950.1, WP_022894659.1, WP_022893700.1, WP_022892797.1, WP_084511879.1, WP_022894259.1, WP_022891069.1, WP_022892189.1, WP_026482186.1, WP_022894338.1, WP_022894453.1, WP_040425023.1, WP_084511975.1, WP_051159365.1, WP_022891887.1, WP_022894707.1, WP_026482376.1, WP_022894260.1, WP_022891197.1, WP_022894313.1, WP_022891202.1, WP_026482301.1, WP_022893843.1, WP_022892182.1, WP_022891988.1, WP_022892202.1, WP_026482202.1, WP_022891797.1, WP_022894262.1, WP_084511960.1, WP_022894821.1, WP_022894823.1, WP_084511814.1, WP_022891835.1, WP_040423576.1, WP_022891195.1, WP_022893059.1, WP_022891793.1, WP_040424035.1, WP_084512011.1